L-valine biosynthesis in Haloferax prahovense DSM 18310

Class: Amino-acid biosynthesis. Proteins placed by automatic annotation (unreviewed entries).

Sub-pathway: L-valine from pyruvate
Step 1 of 4: acetolactate synthase (EC 2.2.1.6). Genes: C457_07792 (M0GJW0)
  2 pyruvate + H(+) = (2S)-2-acetolactate + CO2 [RHEA:25249]
Step 2 of 4: ketol-acid reductoisomerase (NADP(+)) (EC 1.1.1.86); ketol-acid reductoisomerase [NAD(P)(+)] (EC 1.1.1.383); ketol-acid reductoisomerase (NAD(+)) (EC 1.1.1.382). Genes: ilvC (C457_07782, M0GHY0)
  (2R)-2,3-dihydroxy-3-methylbutanoate + NADP(+) = (2S)-2-acetolactate + NADPH + H(+) [RHEA:22068]
  (2R,3R)-2,3-dihydroxy-3-methylpentanoate + NADP(+) = (S)-2-ethyl-2-hydroxy-3-oxobutanoate + NADPH + H(+) [RHEA:13493]
  (2R)-2,3-dihydroxy-3-methylbutanoate + NAD(+) = (2S)-2-acetolactate + NADH + H(+) [RHEA:30627]
Step 3 of 4: dihydroxy-acid dehydratase (EC 4.2.1.9). Genes: ilvD (C457_12904, M0G3U5)
  (2R,3R)-2,3-dihydroxy-3-methylpentanoate = (S)-3-methyl-2-oxopentanoate + H2O [RHEA:27694]
  (2R)-2,3-dihydroxy-3-methylbutanoate = 3-methyl-2-oxobutanoate + H2O [RHEA:24809]
Step 4 of 4: branched-chain-amino-acid transaminase (EC 2.6.1.42). Genes: ilvE (C457_01950, M0GPC4)
  L-valine + 2-oxoglutarate = 3-methyl-2-oxobutanoate + L-glutamate [RHEA:24813]
  L-leucine + 2-oxoglutarate = 4-methyl-2-oxopentanoate + L-glutamate [RHEA:18321]
  L-isoleucine + 2-oxoglutarate = (S)-3-methyl-2-oxopentanoate + L-glutamate [RHEA:24801]

Not placed at a step:
Other members. Genes: C457_07787 (M0GHV2)
